L-kynurenine degradation in Saccharothrix syringae

Class: Amino-acid degradation. Proteins placed by automatic annotation (unreviewed entries).

Sub-pathway: L-alanine and anthranilate from L-kynurenine
Step 1 of 1: kynureninase (EC 3.7.1.3). Genes: kynU (EKG83_01455, A0A5Q0GS36), kynU (EKG83_27615, A0A5Q0H367)
  L-kynurenine + H2O = anthranilate + L-alanine + H(+) [RHEA:16813]
  3-hydroxy-L-kynurenine + H2O = 3-hydroxyanthranilate + L-alanine + H(+) [RHEA:25143]
